Pathway: Retrograde endocannabinoid signaling - Lutra lutra (Eurasian river otter)
KEGG pathway llv04723
Organism: Lutra lutra (Eurasian river otter) (Eukaryotes > Animals > Mammals > Carnivora)
Genes are placed on KEGG's reference pathway by orthology. The organism may not use every step.
Class: Organismal Systems > Nervous system

Endogenous cannabinoids (endocannabinoids) serve as retrograde messengers at synapses in various regions of the brain. The family of endocannabinoids includes at least five derivatives of arachidonic acid; the two best characterized are arachydonoyl ethanolamide (anandamide, AEA) and 2-arachydonoil glycerol (2AG). They are released from postsynaptic neurons upon postsynaptic depolarization and/or receptor activation. The released endocannabinoids then activate the CB1 receptors (CB1R) at presynaptic terminals and suppress the release of inhibitory transmitter GABA (depolarization-induced suppression of inhibition, DSI) or excitatory transmitter glutamate (depolarization-induced suppression of excitation, DSE) by inhibiting Ca2+ channels. Besides the well-known expression of the CB1R in the plasma membrane, this receptor is also present in mitochondrial membranes, where it reduces the mitochondrial respiration and contributes to DSI. Whereas DSI and DSE result in short-term synaptic plasticity, endocannabinoids also mediate long-term synaptic changes (eCB-LTD). Persistent activation of CB1 receptors over a period of minutes triggers eCB-LTD by a RIM1alpha-dependent mechanism.

Interactions and regulation (reference wiring, genes placed by orthology):
- L-Glutamate activates GRIA1 group (GRIA1, GRIA2, GRIA3, GRIA4) and GRM1/GRM5.
- GRM1/GRM5 activates 125083151 [GNAQ].
- 125083151 [GNAQ] activates PLCB2 group (PLCB2, PLCB1, PLCB4, PLCB3).
- PLCB2 group activates Diacylglycerol.
- Diacylglycerol activates PRKCA/PRKCB/PRKCG.
- D-myo-Inositol 1,4,5-trisphosphate activates ITPR1/ITPR2/ITPR3.
- Calcium cation activates PRKCA/PRKCB/PRKCG.
- 2-Arachidonoylglycerol activates CNR1.
- CNR1 activates GNAI2 group (GNAI2, GNAI1, GNAI3, GNB1, GNB2, GNB3, GNB4, GNB5, GNG2, GNG3, GNG4, GNG5, GNG7, GNG8, GNG10, GNG11, GNG14, GNG12, GNG13, GNGT1, GNGT2, 125089264 [GNAO], 125091792 [GNG5], 125102919 [GNG5], 125108892 [GNG5], 125100232 [GNG12], 125102718 [GNG12]).
- GNAI2 group activates KCNJ3 group (KCNJ3, KCNJ6, KCNJ9, KCNJ5) and MAPK1 group (MAPK1, MAPK3, MAPK8, MAPK10, MAPK9, MAPK14, MAPK13, MAPK12, MAPK11, 125096321 [P38]).
- GNAI2 group inhibits CACNA1A/CACNA1B and ADCY1 group (ADCY1, ADCY2, ADCY3, ADCY4, ADCY5, ADCY6, ADCY7, ADCY8, ADCY9).
- Anandamide activates CNR1.
- ADCY1 group activates 3',5'-Cyclic AMP.
- 3',5'-Cyclic AMP activates PRKACA/PRKACB.
- 2-Arachidonoylglycerol is linked to CNR1 (relation type not given).
- CNR1 is linked to GNAI2 group (relation type not given).
- GNAI2 group is linked to ADCY1 group (relation type not given).
- ADCY1 group is linked to 3',5'-Cyclic AMP (relation type not given).
- 3',5'-Cyclic AMP is linked to PRKACA/PRKACB (relation type not given).
- PRKACA/PRKACB inhibits ND1 group (ND1, ND2, ND3, ND4, ND4L, ND5, ND6, NDUFV1, NDUFV2, NDUFV3, NDUFA1, NDUFA2, NDUFA3, COXFA4, COXFA4L2, NDUFA5, NDUFA6, NDUFA7, NDUFA8, NDUFA9, NDUFA10, NDUFAB1, NDUFA11, NDUFA12, NDUFA13, NDUFB2, NDUFB3, NDUFB4, NDUFB5, NDUFB6, NDUFB7, NDUFB8, NDUFB9, NDUFB10, NDUFB11, NDUFS1, NDUFS2, NDUFS3, NDUFS4, NDUFS5, NDUFS6, NDUFS7, NDUFS8, NDUFC1, NDUFC2, 125107912 [NDUFV2], 125108496 [NDUFA1], 125094229 [NDUFA2], 125091808 [NDUFA5], 125094078 [NDUFA5], 125088846 [NDUFA8], 125085582 [NDUFB1], 125091537 [NDUFB1], 125104059 [NDUFB10], 125096286 [NDUFS3], 125104453 [NDUFS8], 125107051 [NDUFC1]).
- Anandamide is linked to CNR1 (relation type not given).

Genes:
- MGLL (125107745): monoglyceride lipase isoform X1 [K01054; EC 3.1.1.23]
- PRKCA (125087644): protein kinase C alpha type isoform X1 [K02677; EC 2.7.11.13]
- ND1 (71922402): NADH dehydrogenase subunit 1 [K03878; EC 7.1.1.2]
- ND2 (71922406): NADH dehydrogenase subunit 2 [K03879; EC 7.1.1.2]
- ND3 (71922421): NADH dehydrogenase subunit 3 [K03880; EC 7.1.1.2]
- ND4 (71922424): NADH dehydrogenase subunit 4 [K03881; EC 7.1.1.2]
- ND4L (71922423): NADH dehydrogenase subunit 4L [K03882; EC 7.1.1.2]
- ND5 (71922428): NADH dehydrogenase subunit 5 [K03883; EC 7.1.1.2]
- ND6 (71922429): NADH dehydrogenase subunit 6 [K03884; EC 7.1.1.2]
- NDUFS1 (125095035): NADH-ubiquinone oxidoreductase 75 kDa subunit, mitochondrial isoform X1 [K03934; EC 7.1.1.2]
- NDUFS2 (125085766): NADH dehydrogenase [ubiquinone] iron-sulfur protein 2, mitochondrial [K03935; EC 7.1.1.2]
- NDUFS3 (125078280): NADH dehydrogenase [ubiquinone] iron-sulfur protein 3, mitochondrial [K03936; EC 7.1.1.2]
- 125096286: LOW QUALITY PROTEIN: NADH dehydrogenase [ubiquinone] iron-sulfur protein 3, mitochondrial-like [K03936; EC 7.1.1.2]
- NDUFS4 (125100031): NADH dehydrogenase (ubiquinone) Fe-S protein 4 [K03937]
- NDUFS5 (125097856): NADH dehydrogenase (ubiquinone) Fe-S protein 5 [K03938]
- NDUFS6 (125100336): NADH dehydrogenase (ubiquinone) Fe-S protein 6 [K03939]
- NDUFS7 (125089153): NADH dehydrogenase [ubiquinone] iron-sulfur protein 7, mitochondrial isoform X1 [K03940; EC 7.1.1.2]
- NDUFS8 (125078801): NADH dehydrogenase [ubiquinone] iron-sulfur protein 8, mitochondrial isoform X1 [K03941; EC 7.1.1.2]
- 125104453: NADH dehydrogenase [ubiquinone] iron-sulfur protein 8, mitochondrial-like [K03941; EC 7.1.1.2]
- NDUFV1 (125079144): NADH dehydrogenase [ubiquinone] flavoprotein 1, mitochondrial [K03942; EC 7.1.1.2]
- NDUFV2 (125081923): NADH dehydrogenase [ubiquinone] flavoprotein 2, mitochondrial isoform X1 [K03943; EC 7.1.1.2]
- 125107912: LOW QUALITY PROTEIN: NADH dehydrogenase [ubiquinone] flavoprotein 2, mitochondrial-like [K03943; EC 7.1.1.2]
- NDUFV3 (125093717): NADH dehydrogenase (ubiquinone) flavoprotein 3 [K03944]
- NDUFA1 (125091362): NADH dehydrogenase (ubiquinone) 1 alpha subcomplex subunit 1 [K03945]
- 125108496: NADH dehydrogenase (ubiquinone) 1 alpha subcomplex subunit 1 [K03945]
- 125094229: NADH dehydrogenase (ubiquinone) 1 alpha subcomplex subunit 2 [K03946]
- NDUFA2 (125100354): NADH dehydrogenase (ubiquinone) 1 alpha subcomplex subunit 2 [K03946]
- NDUFA3 (125088848): NADH dehydrogenase (ubiquinone) 1 alpha subcomplex subunit 3 [K03947]
- COXFA4 (125081117): NADH dehydrogenase (ubiquinone) 1 alpha subcomplex subunit 4 [K03948]
- COXFA4L2 (125107352): NADH dehydrogenase (ubiquinone) 1 alpha subcomplex subunit 4 [K03948]
- NDUFA5 (125080931): NADH dehydrogenase (ubiquinone) 1 alpha subcomplex subunit 5 [K03949]
- 125091808: NADH dehydrogenase (ubiquinone) 1 alpha subcomplex subunit 5 [K03949]
- 125094078: NADH dehydrogenase (ubiquinone) 1 alpha subcomplex subunit 5 [K03949]
- NDUFA6 (125106375): NADH dehydrogenase (ubiquinone) 1 alpha subcomplex subunit 6 [K03950]
- NDUFA7 (125085932): NADH dehydrogenase (ubiquinone) 1 alpha subcomplex subunit 7 [K03951]
- NDUFA8 (125083711): NADH dehydrogenase (ubiquinone) 1 alpha subcomplex subunit 8 [K03952]
- 125088846: NADH dehydrogenase (ubiquinone) 1 alpha subcomplex subunit 8 [K03952]
- NDUFA9 (125106590): NADH dehydrogenase (ubiquinone) 1 alpha subcomplex subunit 9 [K03953]
- NDUFA10 (125095304): NADH dehydrogenase (ubiquinone) 1 alpha subcomplex subunit 10 [K03954]
- NDUFAB1 (125090987): NADH dehydrogenase (ubiquinone) 1 alpha/beta subcomplex 1, acyl-carrier protein [K03955]
- NDUFA11 (125088449): NADH dehydrogenase (ubiquinone) 1 alpha subcomplex subunit 11 [K03956]
- 125085582: NADH dehydrogenase (ubiquinone) 1 beta subcomplex subunit 1 [K03957]
- 125091537: NADH dehydrogenase (ubiquinone) 1 beta subcomplex subunit 1 [K03957]
- NDUFB2 (125080587): NADH dehydrogenase (ubiquinone) 1 beta subcomplex subunit 2 [K03958]
- NDUFB3 (125094996): NADH dehydrogenase (ubiquinone) 1 beta subcomplex subunit 3 [K03959]
- NDUFB4 (125097907): NADH dehydrogenase (ubiquinone) 1 beta subcomplex subunit 4 [K03960]
- NDUFB5 (125100711): NADH dehydrogenase (ubiquinone) 1 beta subcomplex subunit 5 [K03961]
- NDUFB6 (125083630): NADH dehydrogenase (ubiquinone) 1 beta subcomplex subunit 6 [K03962]
- NDUFB7 (125083554): NADH dehydrogenase (ubiquinone) 1 beta subcomplex subunit 7 [K03963]
- NDUFB8 (125085175): NADH dehydrogenase (ubiquinone) 1 beta subcomplex subunit 8 [K03964]
- NDUFB9 (125096953): NADH dehydrogenase (ubiquinone) 1 beta subcomplex subunit 9 [K03965]
- NDUFB10 (125090506): NADH dehydrogenase (ubiquinone) 1 beta subcomplex subunit 10 [K03966]
- 125104059: NADH dehydrogenase (ubiquinone) 1 beta subcomplex subunit 10 [K03966]
- NDUFC1 (125093405): NADH dehydrogenase (ubiquinone) 1 subunit C1 [K03967]
- 125107051: NADH dehydrogenase (ubiquinone) 1 subunit C1 [K03967]
- NDUFC2 (125078368): NADH dehydrogenase (ubiquinone) 1 subunit C2 [K03968]
- CNR1 (125103199): cannabinoid receptor 1 [K04277]
- CACNA1A (125083811): voltage-dependent calcium channel P/Q type alpha-1A [K04344]
- PRKACA (125083608): cAMP-dependent protein kinase catalytic subunit alpha isoform X1 [K04345; EC 2.7.11.11]
- PRKACB (125097539): cAMP-dependent protein kinase catalytic subunit beta isoform X1 [K04345; EC 2.7.11.11]
- GNG14 (125084299): putative guanine nucleotide-binding protein G(I)/G(S)/G(O) subunit gamma-14 [K04347]
- GNG12 (125098222): guanine nucleotide-binding protein G(I)/G(S)/G(O) subunit gamma-12-like [K04347]
- 125100232: guanine nucleotide-binding protein G(I)/G(S)/G(O) subunit gamma-12 [K04347]
- 125102718: guanine nucleotide-binding protein G(I)/G(S)/G(O) subunit gamma-12-like [K04347]
- MAPK1 (125081690): mitogen-activated protein kinase 1 [K04371; EC 2.7.11.24]
- MAPK3 (125090203): mitogen-activated protein kinase 3 [K04371; EC 2.7.11.24]
- MAPK8 (125084526): mitogen-activated protein kinase 8 isoform X1 [K04440; EC 2.7.11.24]
- MAPK10 (125093137): mitogen-activated protein kinase 10 isoform X1 [K04440; EC 2.7.11.24]
- MAPK9 (125099732): mitogen-activated protein kinase 9 isoform X1 [K04440; EC 2.7.11.24]
- 125096321: mitogen-activated protein kinase 13-like [K04441; EC 2.7.11.24]
- MAPK14 (125101777): mitogen-activated protein kinase 14 isoform X1 [K04441; EC 2.7.11.24]
- MAPK13 (125103018): mitogen-activated protein kinase 13 [K04441; EC 2.7.11.24]
- MAPK12 (125106184): mitogen-activated protein kinase 12 isoform X1 [K04441; EC 2.7.11.24]
- MAPK11 (125106185): mitogen-activated protein kinase 11 isoform X1 [K04441; EC 2.7.11.24]
- 125089264: guanine nucleotide-binding protein G(o) subunit alpha [K04534]
- GNB1 (125097029): guanine nucleotide-binding protein G(I)/G(S)/G(T) subunit beta-1 [K04536]
- GNB2 (125090700): guanine nucleotide-binding protein G(I)/G(S)/G(T) subunit beta-2 [K04537]
- GNB4 (125100670): guanine nucleotide-binding protein subunit beta-4 [K04538]
- GNB5 (125104139): guanine nucleotide-binding protein subunit beta-5 isoform X1 [K04539]
- GNG3 (125078812): guanine nucleotide-binding protein G(I)/G(S)/G(O) subunit gamma-3 [K04540]
- GNG4 (125084842): guanine nucleotide-binding protein G(I)/G(S)/G(O) subunit gamma-4 [K04541]
- 125091792: guanine nucleotide-binding protein G(I)/G(S)/G(O) subunit gamma-5 [K04542]
- GNG5 (125096974): guanine nucleotide-binding protein G(I)/G(S)/G(O) subunit gamma-5 [K04542]
- 125102919: guanine nucleotide-binding protein G(I)/G(S)/G(O) subunit gamma-5 [K04542]
- 125108892: guanine nucleotide-binding protein G(I)/G(S)/G(O) subunit gamma-5 [K04542]
- GNG7 (125087151): guanine nucleotide-binding protein G(I)/G(S)/G(O) subunit gamma-7 [K04543]
- GNG8 (125090017): guanine nucleotide-binding protein G(I)/G(S)/G(O) subunit gamma-8 [K04544]
- GNG10 (125083123): guanine nucleotide-binding protein G(I)/G(S)/G(O) subunit gamma-10 [K04545]
- GNG11 (125081153): guanine nucleotide-binding protein G(I)/G(S)/G(O) subunit gamma-11 [K04546]
- GNG13 (125090746): guanine nucleotide-binding protein G(I)/G(S)/G(O) subunit gamma-13 [K04547]
- GNGT1 (125081152): guanine nucleotide-binding protein G(T) subunit gamma-T1 [K04548]
- GNGT2 (125086931): guanine nucleotide-binding protein G(I)/G(S)/G(O) subunit gamma-T2 [K04549]
- GRM1 (125103220): metabotropic glutamate receptor 1 isoform X1 [K04603]
- GRM5 (125078918): metabotropic glutamate receptor 5 [K04604]
- GNAI2 (125079775): guanine nucleotide-binding protein G(i) subunit alpha-2 [K04630]
- GNAI1 (125081463): guanine nucleotide-binding protein G(i) subunit alpha-1 [K04630]
- GNAI3 (125097631): guanine nucleotide-binding protein G(i) subunit alpha-3 [K04630]
- 125083151: guanine nucleotide-binding protein G(q) subunit alpha [K04634]
- CACNA1B (125083483): voltage-dependent calcium channel N type alpha-1B [K04849]
- CACNA1C (125107204): voltage-dependent calcium channel L type alpha-1C [K04850]
- CACNA1D (125078710): voltage-dependent calcium channel L type alpha-1D [K04851]
- CACNA1F (125091668): voltage-dependent calcium channel L type alpha-1F [K04853]
- CACNA1S (125086002): voltage-dependent calcium channel L type alpha-1S [K04857]
- ITPR1 (125109360): inositol 1,4,5-trisphosphate receptor type 1 isoform X1 [K04958]
- ITPR2 (125107116): inositol 1,4,5-triphosphate receptor type 2 [K04959]
- ITPR3 (125103123): inositol 1,4,5-trisphosphate receptor type 3 isoform X1 [K04960]
- KCNJ3 (125095746): potassium inwardly-rectifying channel subfamily J member 3 [K04997]
- KCNJ5 (125079942): potassium inwardly-rectifying channel subfamily J member 5 [K04999]
- KCNJ6 (125094348): potassium inwardly-rectifying channel subfamily J member 6 [K05000]
- KCNJ9 (125085485): potassium inwardly-rectifying channel subfamily J member 9 [K05002]
- GABRA2 (125093690): gamma-aminobutyric acid receptor subunit alpha-2 isoform X1 [K05175]
- GABRA1 (125100736): gamma-aminobutyric acid receptor subunit alpha-1 [K05175]
- GABRA5 (125105607): gamma-aminobutyric acid receptor subunit alpha-5 [K05175]
- GABRB3 (125105549): gamma-aminobutyric acid receptor subunit beta-3 [K05181]
- GABRD (125097028): gamma-aminobutyric acid receptor subunit delta [K05184]
- GABRE (125091885): gamma-aminobutyric acid receptor subunit epsilon [K05185]
- GABRP (125101320): gamma-aminobutyric acid receptor subunit pi [K05189]
- GABRQ (125091884): gamma-aminobutyric acid receptor subunit theta [K05192]
- GRIA1 (125100568): glutamate receptor 1 isoform X1 [K05197]
- GRIA2 (125093104): glutamate receptor 2 isoform X1 [K05198]
- GRIA3 (125092047): glutamate receptor 3 [K05199]
- GRIA4 (125078340): glutamate receptor 4 isoform X1 [K05200]
- PLCB2 (125105190): 1-phosphatidylinositol 4,5-bisphosphate phosphodiesterase beta-2 isoform X1 [K05858; EC 3.1.4.11]
- PLCB1 (125108695): LOW QUALITY PROTEIN: 1-phosphatidylinositol 4,5-bisphosphate phosphodiesterase beta-1-like [K05858; EC 3.1.4.11]
- PLCB4 (125108926): 1-phosphatidylinositol 4,5-bisphosphate phosphodiesterase beta-4 isoform X1 [K05858; EC 3.1.4.11]
- PLCB3 (125110237): 1-phosphatidylinositol 4,5-bisphosphate phosphodiesterase beta-3 [K05858; EC 3.1.4.11]
- GNB3 (125106051): guanine nucleotide-binding protein G(I)/G(S)/G(T) subunit beta-3 [K07825]
- GNG2 (125104715): guanine nucleotide-binding protein G(I)/G(S)/G(O) subunit gamma-2 isoform X1 [K07826]
- ADCY1 (125081029): adenylate cyclase type 1 isoform X1 [K08041; EC 4.6.1.1]
- ADCY2 (125099871): adenylate cyclase type 2 [K08042; EC 4.6.1.1]
- ADCY3 (125108687): adenylate cyclase type 3 isoform X1 [K08043; EC 4.6.1.1]
- ADCY4 (125104720): adenylate cyclase type 4 isoform X1 [K08044; EC 4.6.1.1]
- ADCY5 (125103305): adenylate cyclase type 5 [K08045; EC 4.6.1.1]
- ADCY6 (125106490): adenylate cyclase type 6 [K08046; EC 4.6.1.1]
- ADCY7 (125088705): adenylate cyclase type 7 isoform X1 [K08047; EC 4.6.1.1]
- ADCY8 (125098951): adenylate cyclase type 8 isoform X1 [K08048; EC 4.6.1.1]
- ADCY9 (125091072): adenylate cyclase type 9 [K08049; EC 4.6.1.1]
- NDUFB11 (125091408): NADH dehydrogenase (ubiquinone) 1 beta subcomplex subunit 11 [K11351]
- NDUFA12 (125106370): NADH dehydrogenase (ubiquinone) 1 alpha subcomplex subunit 12 [K11352]
- NDUFA13 (125081657): NADH dehydrogenase (ubiquinone) 1 alpha subcomplex subunit 13 [K11353]
- PTGS2 (125086360): prostaglandin G/H synthase 2 [K11987; EC 1.14.99.1]
- SLC17A6 (125078818): vesicular glutamate transporter 2 [K12302]
- SLC17A7 (125089936): vesicular glutamate transporter 1 [K12302]
- SLC17A8 (125107913): vesicular glutamate transporter 3 isoform X1 [K12302]
- ABHD6 (125078363): monoacylglycerol lipase ABHD6 [K13700; EC 3.1.1.23]
- DAGLA (125078517): diacylglycerol lipase-alpha [K13806; EC 3.1.1.116]
- DAGLB (125090898): diacylglycerol lipase-beta isoform X1 [K13806; EC 3.1.1.116]
- NAPEPLD (125080389): N-acyl-phosphatidylethanolamine-hydrolyzing phospholipase D isoform X1 [K13985; EC 3.1.4.54]
- SLC32A1 (125110075): vesicular inhibitory amino acid transporter [K15015]
- RIMS1 (125102219): regulating synaptic membrane exocytosis protein 1 isoform X1 [K15291]
- 125097895: fatty-acid amide hydrolase 1 [K15528; EC 3.5.1.99]
- 125098857: LOW QUALITY PROTEIN: vitamin D3 hydroxylase-associated protein-like [K15528; EC 3.5.1.99]
- PRKCB (125090366): protein kinase C beta type [K19662; EC 2.7.11.13]
- PRKCG (125089171): protein kinase C gamma type [K19663; EC 2.7.11.13]
